Organism: Zostera marina
Source: ZmarinaCyc enzyme list, placed on PMN pathways by enzyme name (computationally predicted pathway/genome database)

Reaction steps:
1. chlorophyll a + H2O => H+ + chlorophyllide a + phytol (EC 3.1.1.14)
   enzyme: Chlorophyllase, encoded by Zosma06g26500
2. chlorophyllide a + 2 H+ => pheophorbide a + Mg2+ (EC 4.99.1.10)
   enzyme: magnesium dechelatase, encoded by Zosma05g11160, Zosma02g06380
3. pheophorbide a + dioxygen + 2 reduced ferredoxin [iron-sulfur] cluster + 2 H+ => epoxypheophorbide a + H2O + 2 oxidized ferredoxin [iron-sulfur] cluster
   enzyme: Pheophorbide a oxygenase, encoded by Zosma480g00020, Zosma480g00030, Zosma01g01640, Zosma06g29020, Zosma03g06200, Zosma03g06230
4. epoxypheophorbide a + H2O => red chlorophyll catabolite (spontaneous)
5. red chlorophyll catabolite + 2 reduced ferredoxin [iron-sulfur] cluster + 2 H+ => primary fluorescent chlorophyll catabolite + 2 oxidized ferredoxin [iron-sulfur] cluster (EC 1.3.7.12)
   enzyme: red chlorophyll catabolite reductase, encoded by Zosma01g08800
6. pheophorbide a + H2O + H+ => pyropheophorbide a + methanol + CO2 (EC 3.1.1.82)
   no enzyme is linked to this step in the database
   follows step 2

Genes (10): Zosma06g26500, Zosma05g11160, Zosma02g06380, Zosma480g00020, Zosma480g00030, Zosma01g01640, Zosma06g29020, Zosma03g06200, Zosma03g06230, Zosma01g08800

The pathway described above is: chlorophyll a degradation I

Identifier: PWY-5098
Pathway class: Chlorophyll a Degradation
Evidence in the reference record: computational

Summary (from the reference record of this pathway):
General Information: Chlorophyll degradation, corresponding to the loss of green color, is an integral part of leaf senescence and fruit ripening [PMID 16113212, 15012204, 10767575, 12675736]. Chlorophyll degradation occurs in plastids and is divided into early steps which are common to all plants and lead to the production of a colourless, blue-fluorescing intermediate (primary fluorescent chlorophyll catabolite or pFCC) via the formation of a red chlorophyll catabolite (RCC). The final steps of chlorophyll catabolism are species-specific and involve a diversity of modifications of pFCC before the catabolites are finally stored in the vacuole in the form of NCCs [PMID 15012204, 16448336]. NCCs share a common tetrapyrrolic skeleton with an oxygenolytically opened porphyrin macrocycle, with peripheral, species-specific modification at several side chains within different NCCs. The final conversion of modified FCCs to NCCs is a non-enzymatic reaction catalyzed by the acidic vacuolar pH. Enzymatic steps: One of the first step of chlorophyll degradation is dephytylation, or removal of the phytol moiety of the compound. A substantial portion of this phytol remains esterified with fatty acids and with acetic acid, whilst the rest is photooxidatively converted into various isoprenoid compounds. This step is catalyzed by chlorophyllases which have been described in several plants species (for review see [PMID 16448336]) and acts primarily on chlorophyll a. The second enzyme of the pathway, Mg dechelatase, remains elusive. This enzyme catalyzes the release of Mg2+ from chlorophyllide a in exchange from two protons to form pheophorbide a. Since the purification of the protein has been unsuccessful and has led to the detection of a low-molecular-weight compound rather than a protein, the removal of Mg2+ from chlorophyllide a has been postulated to be performed by a 'Mg-dechelating substance', or MCS. It is uncertain whether MCS represents an active cofactor of Mg-dechelatase. The structure of either Mg-dechelatase or MCS remains to be determined [PMID 16448336]. The next two steps are decisive in the loss of green colour. The ring-opening of, and production of the first identifiable colourless product pFCC from pheophorbide a requires two proteins from gerontoplasts membranes and stroma. Opening of the ring through oxygenolysis of pheophorbide a is catalyzed by the membrane-localized, nonheme iron-containing monooxygenase, pheophorbide a oxygenase (PaO) which yields red bilin RCC. This compound is channeled to RCCR which further reduces it to form pFCC. Both enzymes use reduced ferredoxin as immediate electron donor[PMID 15012204].
